One subsystem of AGORA2 Jonquetella anthropi DSM 22815, a genome-scale metabolic model of Jonquetella anthropi DSM 22815, version 2.01: 3 reactions and 4 genes.
Reactions are grouped by the subsystem they have in other AGORA2 strains.

- Guanine + 5-Phospho-alpha-D-ribose 1-diphosphate -> GMP + Diphosphate in the cytoplasm. Guanine Phosphoribosyltransferase (EC 2.4.2.22, 2.4.2.7, 2.4.2.8), encoded by JONANDRAFT_RS02565 or JONANDRAFT_RS05805.
- Hypoxanthine + 5-Phospho-alpha-D-ribose 1-diphosphate -> IMP + Diphosphate in the cytoplasm. Hypoxanthine Phosphoribosyltransferase (Hypoxanthine) (EC 2.4.2.8), encoded by JONANDRAFT_RS02565.
- 5-Phospho-alpha-D-ribose 1-diphosphate + uracil -> Diphosphate + UMP in the cytoplasm. uracil phosphoribosyltransferase (EC 2.4.2.9), encoded by (JONANDRAFT_RS02265 or JONANDRAFT_RS03425) and JONANDRAFT_RS02265.

Subsystem: Nucleotide salvage pathway